Dimethylallyl diphosphate biosynthesis in Lottiidibacillus patelloidae

Class: Isoprenoid biosynthesis. Proteins placed by automatic annotation (unreviewed entries).

Sub-pathway: dimethylallyl diphosphate from (2E)-4-hydroxy-3-methylbutenyl diphosphate
Step 1 of 1: 4-hydroxy-3-methylbut-2-enyl diphosphate reductase (EC 1.17.7.4). Genes: ispH (CIB95_04940, A0A263BVF9)
  dimethylallyl diphosphate + 2 oxidized [2Fe-2S]-[ferredoxin] + H2O = (2E)-4-hydroxy-3-methylbut-2-enyl diphosphate + 2 reduced [2Fe-2S]-[ferredoxin] + 2 H(+) [RHEA:24825]
  isopentenyl diphosphate + 2 oxidized [2Fe-2S]-[ferredoxin] + H2O = (2E)-4-hydroxy-3-methylbut-2-enyl diphosphate + 2 reduced [2Fe-2S]-[ferredoxin] + 2 H(+) [RHEA:24488]
